A KEGG organism pathway
Organism: Thermovibrio ammonificans (Prokaryotes > Bacteria > Aquificota > Thermovibrio)
Projected from a reference pathway through KEGG orthologs, so not all of it need apply to this organism.

## Reaction sequence 1
Step 1: D-Fructose 6-phosphate => D-Glucosamine 6-phosphate. L-Glutamine + D-Fructose 6-phosphate <=> L-Glutamate + D-Glucosamine 6-phosphate (R00768, EC 2.6.1.16). Catalysed by glutamine---fructose-6-phosphate transaminase (isomerizing): Theam_0827.
Step 2: D-Glucosamine 6-phosphate <=> alpha-D-Glucosamine 1-phosphate. alpha-D-Glucosamine 1-phosphate <=> D-Glucosamine 6-phosphate (R02060, EC 5.4.2.10). Catalysed by phosphoglucosamine mutase: Theam_0890.
Step 3: alpha-D-Glucosamine 1-phosphate => N-Acetyl-alpha-D-glucosamine 1-phosphate. Acetyl-CoA + alpha-D-Glucosamine 1-phosphate <=> CoA + N-Acetyl-alpha-D-glucosamine 1-phosphate (R05332, EC 2.3.1.157). Catalysed by bifunctional UDP-N-acetylglucosamine pyrophosphorylase / glucosamine-1-phosphate N-acetyltransferase: Theam_1726.
Step 4: N-Acetyl-alpha-D-glucosamine 1-phosphate => UDP-N-acetyl-alpha-D-glucosamine. UTP + N-Acetyl-alpha-D-glucosamine 1-phosphate <=> Diphosphate + UDP-N-acetyl-alpha-D-glucosamine (R00416, EC 2.7.7.23). Catalysed by bifunctional UDP-N-acetylglucosamine pyrophosphorylase / glucosamine-1-phosphate N-acetyltransferase: Theam_1726.
Step 5: UDP-N-acetyl-alpha-D-glucosamine => UDP-N-acetyl-3-(1-carboxyvinyl)-D-glucosamine. Phosphoenolpyruvate + UDP-N-acetyl-alpha-D-glucosamine <=> UDP-N-acetyl-3-(1-carboxyvinyl)-D-glucosamine + Orthophosphate (R00660, EC 2.5.1.7). Catalysed by UDP-N-acetylglucosamine 1-carboxyvinyltransferase: Theam_0824.
Step 6: UDP-N-acetyl-3-(1-carboxyvinyl)-D-glucosamine => UDP-N-acetylmuramate. UDP-N-acetylmuramate + NAD+ <=> UDP-N-acetyl-3-(1-carboxyvinyl)-D-glucosamine + NADH + H+ (R03191, EC 1.3.1.98). Catalysed by UDP-N-acetylmuramate dehydrogenase: Theam_0717. Alternatively: UDP-N-acetylmuramate + NADP+ <=> UDP-N-acetyl-3-(1-carboxyvinyl)-D-glucosamine + NADPH + H+ (R03192, EC 1.3.1.98). Catalysed by UDP-N-acetylmuramate dehydrogenase: Theam_0717.

## Reaction sequence 2
Step 1: D-Fructose 6-phosphate <=> D-Mannose 6-phosphate. D-Mannose 6-phosphate <=> D-Fructose 6-phosphate (R00772, EC 5.3.1.8). Catalysed by mannose-1-phosphate guanylyltransferase / mannose-6-phosphate isomerase: Theam_0790.
Step 2: D-Mannose 6-phosphate <=> D-Mannose 1-phosphate (R01818, EC 5.4.2.8). Catalysed by mannose-1-phosphate guanylyltransferase / phosphomannomutase: Theam_0976.
Step 3: D-Mannose 1-phosphate <=> GDP-mannose. GTP + D-Mannose 1-phosphate <=> Diphosphate + GDP-mannose (R00885, EC 2.7.7.13). Catalysed by mannose-1-phosphate guanylyltransferase / mannose-6-phosphate isomerase: Theam_0790; mannose-1-phosphate guanylyltransferase / phosphomannomutase: Theam_0976.

## Further reactions
D-Glucose 1-phosphate <=> UDP-glucose. UTP + D-Glucose 1-phosphate <=> Diphosphate + UDP-glucose (R00289, EC 2.7.7.9). Catalysed by UTP--glucose-1-phosphate uridylyltransferase: Theam_0234.
UDP-glucose => UDP-glucuronate. UDP-glucose + H2O + 2 NAD+ <=> UDP-glucuronate + 2 NADH + 2 H+ (R00286, EC 1.1.1.22). Catalysed by UDPglucose 6-dehydrogenase: Theam_0450.
alpha-D-Galactose 1-phosphate <=> UDP-alpha-D-galactose. UDP-glucose + alpha-D-Galactose 1-phosphate <=> D-Glucose 1-phosphate + UDP-alpha-D-galactose (R00955, EC 2.7.7.12). Catalysed by UDPglucose--hexose-1-phosphate uridylyltransferase: Theam_0979.
UDP-glucose <=> UDP-alpha-D-galactose (R00291, EC 5.1.3.2). Catalysed by UDP-glucose 4-epimerase: Theam_0654.
alpha-D-Glucose 6-phosphate <=> beta-D-Fructose 6-phosphate (R02740, EC 5.3.1.9). Catalysed by glucose-6-phosphate isomerase: Theam_0974.
alpha-D-Glucose 6-phosphate <=> D-Fructose 6-phosphate (R13199, EC 5.3.1.9). Catalysed by glucose-6-phosphate isomerase: Theam_0974.
GDP-mannose => GDP-D-mannuronate. GDP-mannose + H2O + 2 NAD+ <=> GDP-D-mannuronate + 2 NADH + 2 H+ (R00880, EC 1.1.1.132). Catalysed by GDP-mannose 6-dehydrogenase: Theam_0797.

## Other genes on the map
Theam_0601: nucleotide sugar dehydrogenase [K02474; EC 1.1.1.136, 1.1.1.-]

Name of this pathway: Amino sugar and nucleotide sugar metabolism - Thermovibrio ammonificans
KEGG pathway tam00520
Class: Metabolism > Glycan biosynthesis and metabolism

## Modules complete in this genome
UDP-GlcNAc biosynthesis, prokaryotes, Fru-6P => UDP-GlcNAc (M00909)
UDP-MurNAc biosynthesis, Fru-6P => UDP-MurNAc (M00995)
UDP-GlcA/GalA biosynthesis, UDP-Glc => UDP-GlcA => UDP-GalA (M00999)
GDP-Man biosynthesis, Fru-6P => GDP-Man (M01000)
